Pathway: Phenylalanine metabolism - Fusobacterium watanabei
KEGG pathway fwt00360
Organism: Fusobacterium watanabei (Prokaryotes > Bacteria > Fusobacteriota > Fusobacterium)
The steps and any description are KEGG's general ones. This genome's genes are matched to them by orthology.
Only part of this genome's gene assignments is listed here.
Class: Metabolism > Amino acid metabolism

Reactions:
- Phenylpyruvate <=> L-Phenylalanine. L-Phenylalanine + 2-Oxoglutarate <=> Phenylpyruvate + L-Glutamate (R00694, EC 2.6.1.1). Catalysed by aspartate aminotransferase: aspB (CCUG74246_05890).
